One subsystem of EMBL GEMs Streptomyces uncialis DCA2648, a genome-scale metabolic model of Streptomyces uncialis DCA2648: 17 reactions and 15 genes.
The model file names no subsystems; reactions are grouped by the subsystem or pathway that their identifiers have in BiGG, VMH, KEGG or MetaCyc, so a group may be only a fragment of its pathway.

- Glycolaldehyde + H2O + NAD+ → Glycolate + 2 H+ + NADH in the cytosol. Glycolaldehyde dehydrogenase (EC 1.2.1.21), encoded by OG711_RS15045 or WP_073795333.1 or OG711_RS34620.
- ATP + 2 Amino 4 hydroxy 6 hydroxymethyl 7 8 dihydropteridine → AMP + H+ + 2 Amino 4 hydroxy 6 hydroxymethyl 7 8 dihydropteridine diphosphate in the cytosol. 2-amino-4-hydroxy-6-hydroxymethyldihydropteridine diphosphokinase, encoded by WP_073795303.1.
- 4-Aminobenzoate + 2 Amino 4 hydroxy 6 hydroxymethyl 7 8 dihydropteridine diphosphate → Dihydropteroate + Diphosphate in the cytosol. Dihydropteroate synthase (EC 2.5.1.15), encoded by folP or WP_073795296.1.
- 7,8-Dihydrofolate + NADP+ ⇌ NADPH + Folate in the cytosol. Dihydrofolate reductase, no gene assigned.
- NADPH + Folate → 7,8-Dihydrofolate + NADP+ in the cytosol. Folate reductase (EC 1.5.1.3), encoded by OG711_RS08655.
- 5-Formyltetrahydrofolate + H+ → H2O + 5,10-Methenyltetrahydrofolate in the cytosol. Aminomethyltransferase (EC 2.1.2.10), encoded by WP_073783702.1 or gcvT.
- H2O + 5,10-Methenyltetrahydrofolate ⇌ 10-Formyltetrahydrofolate + H+ in the cytosol. Methenyltetrahydrofolate cyclohydrolase (EC 3.5.4.9), encoded by OG711_RS24220 or WP_079184564.1 or WP_079184605.1.
- 10-Formyltetrahydrofolate + H2O → Formate + H+ + 5,6,7,8-Tetrahydrofolate in the cytosol. Formyltetrahydrofolate deformylase (EC 3.5.1.10), encoded by purU.
- ATP + Formate + 5,6,7,8-Tetrahydrofolate → 10-Formyltetrahydrofolate + ADP + Phosphate in the cytosol. Formate-tetrahydrofolate ligase (EC 6.3.4.3), encoded by WP_079184564.1.
- Glycine + NAD+ + 5,6,7,8-Tetrahydrofolate → CO2 + 5,10-Methylenetetrahydrofolate + NADH + Ammonium in the cytosol. Glycine Cleavage System (EC 2.1.2.10), encoded by gcvH.
- 5,10-Methylenetetrahydrofolate + NADP+ ⇌ 5,10-Methenyltetrahydrofolate + NADPH in the cytosol. Methylenetetrahydrofolate dehydrogenase (NADP) (EC 1.5.1.5), encoded by OG711_RS24220 or WP_079184564.1.
- H2O + 5,10-Methenyltetrahydrofolate → 5-Formyltetrahydrofolate + H+ in the cytosol. Tetrahydrofolate aminomethyltransferase (EC 2.1.2.10), no gene assigned.
- 5-Formyltetrahydrofolate + ATP → ADP + 5,10-Methenyltetrahydrofolate + Phosphate in the cytosol. 5 formethyltetrahydrofolate cyclo ligase (EC 6.3.3.2), encoded by WP_073783702.1.
- 5,10-Methylenetetrahydrofolate + NAD+ → 5,10-Methenyltetrahydrofolate + NADH in the cytosol. Methylenetetrahydrofolate dehydrogenase  NAD (EC 1.5.1.15), encoded by OG711_RS24220.
- 2 H+ + 5,10-Methylenetetrahydrofolate + NADH → 5-Methyltetrahydrofolate + NAD+ in the cytosol. 5,10-methylenetetrahydrofolate reductase (NADH) (EC 1.5.1.20), encoded by WP_073791146.1.
- H+ + 5,10-Methylenetetrahydrofolate + NADH → 5-Methyltetrahydrofolate + NAD+ in the cytosol. 5,10-methylenetetrahydrofolate reductase (NADH) (EC 1.5.1.20), encoded by WP_073791146.1.
- 2 H+ + 5,10-Methylenetetrahydrofolate + NADPH → 5-Methyltetrahydrofolate + NADP+ in the cytosol. 5 10 methylenetetrahydrofolatereductase  NADPH (EC 1.5.1.20), encoded by WP_073791146.1.

Subsystem: Folate Metabolism